Clusters of the STRING functional association network
Organism: Trypanosoma theileri

Regulation of ion transmembrane transport, and VASt domain: TM35_000221450, TM35_000201060, TM35_000112920, TM35_000072230, TM35_000023110, TM35_000011480
Mixed, incl. Myosin, and Tetratricopeptide repeat: TM35_001091100, TM35_000421340, TM35_000391720, TM35_000371540, TM35_000302360, TM35_000291130, TM35_000281180, TM35_000251100, TM35_000201600, TM35_000222790, TM35_000162890, TM35_000142310, TM35_000101130, TM35_000081960, TM35_000071770, TM35_000074240, TM35_000032060, TM35_000045140, TM35_000013860, TM35_000016300
Mixed, incl. Tetratricopeptide repeat, and Receptor Mediated Mitophagy: TM35_001091100, TM35_000421340, TM35_000302360, TM35_000291130, TM35_000281180, TM35_000222790, TM35_000142310, TM35_000071770, TM35_000074240, TM35_000032060, TM35_000045140, TM35_000016300
Tetratricopeptide repeat, and Receptor Mediated Mitophagy: TM35_001091100, TM35_000421340, TM35_000302360, TM35_000071770, TM35_000032060, TM35_000045140
Glycosyltransferase, GlcNAc, and Myosin: TM35_000391720, TM35_000371540, TM35_000251100, TM35_000201600, TM35_000162890, TM35_000013860
Mixed, incl. Ankyrin repeat, and Cilium-dependent cell motility: TM35_002981000, TM35_000791170, TM35_000961000, TM35_000511220, TM35_000491330, TM35_000501370, TM35_000451340, TM35_000421220, TM35_000421420, TM35_000431850, TM35_000421840, TM35_000371680, TM35_000351210, TM35_000341770, TM35_000321000, TM35_000321010, TM35_000321560, TM35_000332250, TM35_000311970, TM35_000331360, TM35_000262300, TM35_000221710, TM35_000252260, TM35_000201530, TM35_000201470, TM35_000211950, TM35_000202480, TM35_000201590, TM35_000151360, TM35_000141580, TM35_000142730, TM35_000121500, TM35_000131770, TM35_000141600, TM35_000111210, TM35_000112180, TM35_000112760, TM35_000091850, TM35_000092270, TM35_000091610, TM35_000081650, TM35_000084020, TM35_000071550, TM35_000081080, TM35_000084070, TM35_000064080, TM35_000052680, TM35_000063250, TM35_000041310, TM35_000042000, TM35_000042350, TM35_000031800, TM35_000044170, TM35_000034580, TM35_000022520, TM35_000014040, TM35_000017150, TM35_000016420, TM35_000017260
Mixed, incl. Ankyrin repeat, and Cilium-dependent cell motility: TM35_002981000, TM35_000791170, TM35_000961000, TM35_000511220, TM35_000501370, TM35_000451340, TM35_000421220, TM35_000421420, TM35_000431850, TM35_000421840, TM35_000371680, TM35_000351210, TM35_000341770, TM35_000321000, TM35_000321010, TM35_000321560, TM35_000332250, TM35_000311970, TM35_000331360, TM35_000262300, TM35_000221710, TM35_000252260, TM35_000201530, TM35_000201470, TM35_000202480, TM35_000151360, TM35_000141580, TM35_000142730, TM35_000121500, TM35_000141600, TM35_000111210, TM35_000112180, TM35_000112760, TM35_000091850, TM35_000092270, TM35_000091610, TM35_000081650, TM35_000084020, TM35_000071550, TM35_000081080, TM35_000084070, TM35_000064080, TM35_000052680, TM35_000063250, TM35_000042000, TM35_000042350, TM35_000031800, TM35_000044170, TM35_000034580, TM35_000022520, TM35_000014040, TM35_000017150, TM35_000016420, TM35_000017260
Mixed, incl. Ankyrin repeat, and Cilium-dependent cell motility: TM35_002981000, TM35_000791170, TM35_000961000, TM35_000511220, TM35_000501370, TM35_000451340, TM35_000421420, TM35_000431850, TM35_000371680, TM35_000351210, TM35_000341770, TM35_000321000, TM35_000321010, TM35_000321560, TM35_000332250, TM35_000311970, TM35_000331360, TM35_000262300, TM35_000221710, TM35_000252260, TM35_000201530, TM35_000201470, TM35_000202480, TM35_000151360, TM35_000141580, TM35_000142730, TM35_000121500, TM35_000141600, TM35_000111210, TM35_000112180, TM35_000112760, TM35_000091850, TM35_000092270, TM35_000091610, TM35_000081650, TM35_000071550, TM35_000081080, TM35_000064080, TM35_000052680, TM35_000063250, TM35_000042000, TM35_000031800, TM35_000044170, TM35_000034580, TM35_000022520, TM35_000014040, TM35_000017150, TM35_000016420, TM35_000017260
Mixed, incl. ANK repeat, and Cilium-dependent cell motility: TM35_002981000, TM35_000791170, TM35_000961000, TM35_000511220, TM35_000501370, TM35_000451340, TM35_000421420, TM35_000431850, TM35_000371680, TM35_000351210, TM35_000341770, TM35_000321000, TM35_000321010, TM35_000332250, TM35_000311970, TM35_000331360, TM35_000262300, TM35_000221710, TM35_000252260, TM35_000201530, TM35_000151360, TM35_000141580, TM35_000142730, TM35_000121500, TM35_000141600, TM35_000111210, TM35_000112180, TM35_000112760, TM35_000091850, TM35_000092270, TM35_000081650, TM35_000071550, TM35_000081080, TM35_000064080, TM35_000052680, TM35_000063250, TM35_000042000, TM35_000031800, TM35_000044170, TM35_000034580, TM35_000014040, TM35_000017150, TM35_000016420
Mixed, incl. ANK repeat, and Cilium-dependent cell motility: TM35_002981000, TM35_000791170, TM35_000511220, TM35_000501370, TM35_000451340, TM35_000421420, TM35_000431850, TM35_000371680, TM35_000351210, TM35_000341770, TM35_000332250, TM35_000311970, TM35_000331360, TM35_000262300, TM35_000221710, TM35_000252260, TM35_000201530, TM35_000141580, TM35_000142730, TM35_000121500, TM35_000141600, TM35_000111210, TM35_000112180, TM35_000112760, TM35_000091850, TM35_000092270, TM35_000071550, TM35_000081080, TM35_000064080, TM35_000052680, TM35_000042000, TM35_000031800, TM35_000044170, TM35_000034580, TM35_000014040, TM35_000017150, TM35_000016420
Mixed, incl. Cilium-dependent cell motility, and Serine-type endopeptidase activity: TM35_002981000, TM35_000791170, TM35_000511220, TM35_000501370, TM35_000451340, TM35_000421420, TM35_000431850, TM35_000371680, TM35_000341770, TM35_000332250, TM35_000311970, TM35_000262300, TM35_000221710, TM35_000252260, TM35_000201530, TM35_000141580, TM35_000142730, TM35_000121500, TM35_000141600, TM35_000111210, TM35_000112180, TM35_000091850, TM35_000064080, TM35_000052680, TM35_000042000, TM35_000031800, TM35_000014040
Mixed, incl. Cilium-dependent cell motility, and Tubulin: TM35_002981000, TM35_000791170, TM35_000451340, TM35_000421420, TM35_000431850, TM35_000371680, TM35_000341770, TM35_000332250, TM35_000311970, TM35_000221710, TM35_000252260, TM35_000141580, TM35_000142730, TM35_000121500, TM35_000141600, TM35_000111210, TM35_000091850, TM35_000064080, TM35_000052680, TM35_000042000, TM35_000031800, TM35_000014040
Mixed, incl. Cilium-dependent cell motility, and Tubulin: TM35_002981000, TM35_000791170, TM35_000421420, TM35_000431850, TM35_000341770, TM35_000332250, TM35_000221710, TM35_000252260, TM35_000141580, TM35_000142730, TM35_000121500, TM35_000141600, TM35_000111210, TM35_000091850, TM35_000064080, TM35_000052680, TM35_000042000
Mixed, incl. Tubulin, and Parkin co-regulated protein: TM35_002981000, TM35_000421420, TM35_000431850, TM35_000221710, TM35_000252260, TM35_000141580, TM35_000121500, TM35_000141600, TM35_000111210, TM35_000064080, TM35_000052680, TM35_000042000
Mixed, incl. Alpha tubulin, and G protein-coupled receptor activity: TM35_002981000, TM35_000421420, TM35_000221710, TM35_000252260, TM35_000141580, TM35_000141600, TM35_000064080
ANK repeat: TM35_000351210, TM35_000112760, TM35_000092270, TM35_000071550, TM35_000044170, TM35_000034580
Calcium ion binding, and Microfilament motor activity: TM35_002881000, TM35_000481250, TM35_000441280, TM35_000441290, TM35_000411030, TM35_000381260, TM35_000321770, TM35_000311110, TM35_000321080, TM35_000301170, TM35_000311140, TM35_000271930, TM35_000252320, TM35_000231160, TM35_000192490, TM35_000202520, TM35_000182180, TM35_000152980, TM35_000121320, TM35_000122970, TM35_000122080, TM35_000112610, TM35_000102500, TM35_000092240, TM35_000101880, TM35_000093490, TM35_000083180, TM35_000061930, TM35_000063460, TM35_000064560, TM35_000054230, TM35_000042680, TM35_000052360, TM35_000045510, TM35_000042870, TM35_000044770, TM35_000031060, TM35_000034080, TM35_000021230, TM35_000023030, TM35_000011740, TM35_000011520, TM35_000013920
Calcium ion binding, and Ca2+ pathway: TM35_002881000, TM35_000481250, TM35_000411030, TM35_000321770, TM35_000311110, TM35_000321080, TM35_000301170, TM35_000311140, TM35_000271930, TM35_000252320, TM35_000231160, TM35_000192490, TM35_000202520, TM35_000182180, TM35_000152980, TM35_000121320, TM35_000122080, TM35_000112610, TM35_000092240, TM35_000093490, TM35_000061930, TM35_000064560, TM35_000042680, TM35_000052360, TM35_000042870, TM35_000044770, TM35_000031060, TM35_000034080, TM35_000021230, TM35_000023030, TM35_000013920
Calcium ion binding, and Ca2+ pathway: TM35_002881000, TM35_000481250, TM35_000311110, TM35_000321080, TM35_000301170, TM35_000311140, TM35_000271930, TM35_000231160, TM35_000192490, TM35_000182180, TM35_000152980, TM35_000121320, TM35_000122080, TM35_000112610, TM35_000092240, TM35_000064560, TM35_000042680, TM35_000052360, TM35_000042870, TM35_000044770, TM35_000031060, TM35_000034080, TM35_000021230, TM35_000023030
Calcium ion binding, and Ca2+ pathway: TM35_002881000, TM35_000481250, TM35_000311110, TM35_000321080, TM35_000301170, TM35_000311140, TM35_000271930, TM35_000231160, TM35_000192490, TM35_000182180, TM35_000121320, TM35_000112610, TM35_000092240, TM35_000064560, TM35_000042870, TM35_000044770, TM35_000031060, TM35_000034080, TM35_000023030
Calcium ion binding: TM35_002881000, TM35_000311110, TM35_000301170, TM35_000311140, TM35_000271930, TM35_000192490, TM35_000182180, TM35_000121320, TM35_000112610, TM35_000064560, TM35_000042870, TM35_000034080
Calcium ion binding: TM35_000311110, TM35_000301170, TM35_000311140, TM35_000121320, TM35_000112610, TM35_000064560, TM35_000042870
Ca2+ pathway, and Calcium ion binding: TM35_000481250, TM35_000321080, TM35_000044770, TM35_000031060, TM35_000023030
Myosin filament, and Muscle contraction: TM35_000152980, TM35_000122080, TM35_000042680, TM35_000052360, TM35_000021230
Calmodulin-dependent protein kinase activity, and Calcium ion binding: TM35_000411030, TM35_000321770, TM35_000252320, TM35_000202520, TM35_000013920
Mixed, incl. Myosin filament, and Myosin: TM35_000441280, TM35_000441290, TM35_000122970, TM35_000102500, TM35_000101880, TM35_000063460, TM35_000045510, TM35_000011740
Mixed, incl. Signal transduction, and Protein phosphatase: TM35_001051040, TM35_000701080, TM35_000421240, TM35_000411770, TM35_000401280, TM35_000371950, TM35_000351180, TM35_000352250, TM35_000301440, TM35_000292600, TM35_000261370, TM35_000261480, TM35_000261470, TM35_000252080, TM35_000231330, TM35_000261610, TM35_000242600, TM35_000221980, TM35_000191460, TM35_000172340, TM35_000182800, TM35_000173070, TM35_000161040, TM35_000161100, TM35_000162190, TM35_000151550, TM35_000111050, TM35_000101950, TM35_000112130, TM35_000081410, TM35_000071410, TM35_000071980, TM35_000072060, TM35_000073950, TM35_000062080, TM35_000064860, TM35_000063940, TM35_000053620, TM35_000054170, TM35_000044360, TM35_000045110, TM35_000054160, TM35_000031970, TM35_000031680, TM35_000032770, TM35_000032140, TM35_000045530, TM35_000031020, TM35_000033680, TM35_000021300, TM35_000022720, TM35_000022890, TM35_000023250, TM35_000024850, TM35_000013930, TM35_000013160
Mixed, incl. Signal transduction, and Protein tyrosine phosphatase, catalytic domain: TM35_001051040, TM35_000701080, TM35_000421240, TM35_000411770, TM35_000401280, TM35_000351180, TM35_000352250, TM35_000301440, TM35_000292600, TM35_000261370, TM35_000261480, TM35_000252080, TM35_000261610, TM35_000242600, TM35_000221980, TM35_000191460, TM35_000172340, TM35_000182800, TM35_000173070, TM35_000161040, TM35_000161100, TM35_000162190, TM35_000151550, TM35_000111050, TM35_000101950, TM35_000112130, TM35_000081410, TM35_000071410, TM35_000072060, TM35_000073950, TM35_000062080, TM35_000064860, TM35_000063940, TM35_000053620, TM35_000054170, TM35_000044360, TM35_000045110, TM35_000054160, TM35_000031970, TM35_000031680, TM35_000032770, TM35_000032140, TM35_000045530, TM35_000033680, TM35_000021300, TM35_000022720, TM35_000022890, TM35_000023250, TM35_000013930, TM35_000013160
Mixed, incl. Signal transduction, and Protein tyrosine phosphatase, catalytic domain: TM35_001051040, TM35_000701080, TM35_000421240, TM35_000411770, TM35_000401280, TM35_000351180, TM35_000352250, TM35_000301440, TM35_000292600, TM35_000261370, TM35_000252080, TM35_000221980, TM35_000191460, TM35_000172340, TM35_000173070, TM35_000161040, TM35_000161100, TM35_000162190, TM35_000151550, TM35_000101950, TM35_000112130, TM35_000081410, TM35_000071410, TM35_000072060, TM35_000062080, TM35_000064860, TM35_000063940, TM35_000053620, TM35_000054170, TM35_000044360, TM35_000045110, TM35_000054160, TM35_000031970, TM35_000031680, TM35_000032770, TM35_000032140, TM35_000045530, TM35_000033680, TM35_000021300, TM35_000022720, TM35_000022890, TM35_000023250, TM35_000013930, TM35_000013160
Mixed, incl. Guanine-nucleotide releasing factor, and SH3 domain: TM35_001051040, TM35_000421240, TM35_000411770, TM35_000351180, TM35_000352250, TM35_000301440, TM35_000292600, TM35_000252080, TM35_000221980, TM35_000172340, TM35_000161040, TM35_000161100, TM35_000101950, TM35_000112130, TM35_000081410, TM35_000071410, TM35_000072060, TM35_000062080, TM35_000063940, TM35_000053620, TM35_000054170, TM35_000045110, TM35_000054160, TM35_000031970, TM35_000031680, TM35_000032770, TM35_000032140, TM35_000045530, TM35_000021300, TM35_000022720, TM35_000022890, TM35_000023250, TM35_000013160
Mixed, incl. SH3 domain, and RasGEF N-terminal motif: TM35_001051040, TM35_000411770, TM35_000351180, TM35_000352250, TM35_000292600, TM35_000252080, TM35_000161040, TM35_000161100, TM35_000101950, TM35_000112130, TM35_000081410, TM35_000062080, TM35_000063940, TM35_000045110, TM35_000054160, TM35_000031970, TM35_000031680, TM35_000032770, TM35_000032140, TM35_000045530, TM35_000021300, TM35_000022720, TM35_000022890
Mixed, incl. G alpha (12/13) signalling events, and Establishment or maintenance of cell polarity: TM35_001051040, TM35_000411770, TM35_000351180, TM35_000252080, TM35_000161100, TM35_000101950, TM35_000054160, TM35_000031680, TM35_000045530, TM35_000021300
Mixed, incl. Small GTPase, Ras-type, and G alpha (12/13) signalling events: TM35_001051040, TM35_000351180, TM35_000161100, TM35_000101950, TM35_000045530
Mixed, incl. Protein tyrosine phosphatase, catalytic domain, and SH3 domain: TM35_000352250, TM35_000292600, TM35_000161040, TM35_000112130, TM35_000081410, TM35_000062080, TM35_000045110, TM35_000032770, TM35_000032140, TM35_000022720, TM35_000022890
Protein tyrosine phosphatase, catalytic domain, and SH3 domain: TM35_000352250, TM35_000161040, TM35_000081410, TM35_000062080, TM35_000032770, TM35_000022720
Mixed, incl. Actin, and Myosin. Large ATPases.: TM35_000421240, TM35_000301440, TM35_000172340, TM35_000071410, TM35_000072060, TM35_000013160
Mixed, incl. Apoptosis, and Glycogen synthase kinase 3, catalytic domain: TM35_000701080, TM35_000401280, TM35_000261370, TM35_000191460, TM35_000173070, TM35_000162190, TM35_000151550, TM35_000064860, TM35_000044360, TM35_000033680, TM35_000013930
14-3-3 domain, and Attenuation phase: TM35_000401280, TM35_000261370, TM35_000162190, TM35_000151550, TM35_000064860, TM35_000044360
Glycogen synthase kinase 3, catalytic domain, and Cell fate commitment: TM35_000701080, TM35_000191460, TM35_000173070, TM35_000033680, TM35_000013930
PI3K Cascade, and Serine/Threonine Kinase AGC, catalytic domain: TM35_000261480, TM35_000261610, TM35_000242600, TM35_000182800, TM35_000111050, TM35_000073950
